# Ascorbate and aldarate metabolism - Paraconexibacter antarcticus
KEGG pathway parn00053
Organism: Paraconexibacter antarcticus (Prokaryotes > Bacteria > Actinomycetota > Paraconexibacter)
Genes are placed on KEGG's reference pathway by orthology. The organism may not use every step.
Class: Metabolism > Carbohydrate metabolism

[Reactions]
  UDP-glucose => UDP-glucuronate. UDP-glucose + H2O + 2 NAD+ <=> UDP-glucuronate + 2 NADH + 2 H+ (R00286, EC 1.1.1.22). Catalysed by UDPglucose 6-dehydrogenase: NBH00_06430.
  beta-D-Glucuronoside => D-Glucuronate. H2O + beta-D-Glucuronoside <=> D-Glucuronate + Alcohol (R01478, EC 3.2.1.31). Catalysed by beta-glucuronidase: NBH00_24465, NBH00_07960.
  D-Glucuronolactone <=> D-Glucarate. D-Glucuronolactone + NAD+ + 2 H2O <=> D-Glucarate + NADH + H+ (R02957, EC 1.2.1.3). Catalysed by aldehyde dehydrogenase (NAD+): NBH00_20645.
  2,5-Dioxopentanoate <=> 2-Oxoglutarate. 2,5-Dioxopentanoate + NADP+ + H2O <=> 2-Oxoglutarate + NADPH + H+ (R00264, EC 1.2.1.3). Catalysed by aldehyde dehydrogenase (NAD+): NBH00_20645.
